EMBL GEMs Desulfospira joergensenii DSM 10085, a genome-scale metabolic model of Desulfospira joergensenii DSM 10085: subsystems with one or two reactions
The model file names no subsystems; reactions are grouped by the subsystem or pathway that their identifiers have in BiGG, VMH, KEGG or MetaCyc, so a group may be only a fragment of its pathway.

1. 3-oxoadipyl-CoA thiolase, EC 2.3.1.174
   Coenzyme A + 3-Oxoadipyl-CoA -> Acetyl-CoA + Succinyl-CoA  (cytosol)
   Genes: WP_022663897.1 or WP_022665042.1
Subsystem: Benzoate degradation

1. Phosphoacetylglucosamine mutase, EC 5.4.2.3
   N-Acetyl-D-glucosamine 6-phosphate <-> N-Acetyl-D-glucosamine 1-phosphate  (cytosol)
Subsystem: Aminosugars metabolism

1. Acetoin dehydrogenase
   Coenzyme A + Nicotinamide adenine dinucleotide + R Acetoin -> Acetaldehyde + Acetyl-CoA + H+ + Nicotinamide adenine dinucleotide - reduced  (cytosol)
   Genes: WP_022663661.1 and WP_022665033.1 and WP_027362559.1 and WP_027362560.1
Subsystem: Alternate Carbon, Butanediol Metabolism

1. Deoxycytidine kinase, EC 2.7.1.145, 2.7.1.213, 2.7.1.74
   ATP + Deoxycytidine -> ADP + DCMP + H+  (cytosol)
2. Uricase, EC 1.7.3.3
   2 H2O + O2 + Urate -> Allantoin + CO2 + Hydrogen peroxide  (cytosol)
Subsystem: Nucleotides and nucleic acids

1. Alcohol dehydrogenase  glycerol  NADP, EC 1.1.1.72
   D-Glyceraldehyde + H+ + Nicotinamide adenine dinucleotide phosphate - reduced -> Glycerol + Nicotinamide adenine dinucleotide phosphate  (cytosol)
   Genes: WP_022663709.1
2. D-Glyceraldehyde dehydrogenase, EC 1.2.1.3
   D-Glyceraldehyde + H2O + Nicotinamide adenine dinucleotide -> (R)-Glycerate + 2 H+ + Nicotinamide adenine dinucleotide - reduced  (cytosol)
   Genes: WP_022669014.1
Subsystem: Glycerolipid metabolism

1. Aldehyde dehydrogenase (indole-3-acetaldehyde, NAD), EC 1.2.1.3
   H2O + Nicotinamide adenine dinucleotide + Indole 3 acetaldehyde -> 2 H+ + Nicotinamide adenine dinucleotide - reduced + Indole 3 acetate  (cytosol)
   Genes: WP_022669014.1
2. Tryptophan transaminase, EC 2.6.1.27
   2-Oxoglutarate + L-Tryptophan <-> L-Glutamate + Indolepyruvate  (cytosol)
   Genes: WP_022664178.1 or WP_022665162.1 or WP_022665604.1 or WP_022666370.1 or WP_022667746.1 or WP_022668152.1 or WP_027362331.1
Subsystem: Tryptophan metabolism

1. B alanine pyruvate aminotransferase, EC 2.6.1.18
   Beta-Alanine + Pyruvate <-> L-Alanine + Malonate semialdehyde  (cytosol)
Subsystem: beta-Alanine metabolism

1. Arginase, EC 3.5.3.1
   L-Arginine + H2O -> Ornithine + Urea  (cytosol)
   Genes: WP_022666602.1
Subsystem: Urea cycle/amino group metabolism

1. Betaine-aldehyde dehydrogenase, EC 1.2.1.8
   Betaine aldehyde + H2O + Nicotinamide adenine dinucleotide -> Glycine betaine + 2 H+ + Nicotinamide adenine dinucleotide - reduced  (cytosol)
   Genes: WP_022665189.1
2. Glycine-cleavage complex, EC 1.4.4.2
   Glycine + H+ + Lipoylprotein -> CO2 + S Aminomethyldihydrolipoylprotein  (cytosol)
   Genes: (WP_022668636.1 and WP_027363128.1) or (WP_022668632.1 and WP_022668635.1 and WP_022668636.1 and WP_027363128.1)
Subsystem: Glycine, serine and threonine metabolism

1. Betaine-aldehyde dehydrogenase, EC 1.2.1.8
   Betaine aldehyde + H2O + Nicotinamide adenine dinucleotide phosphate -> Glycine betaine + 2 H+ + Nicotinamide adenine dinucleotide phosphate - reduced  (cytosol)
   Genes: WP_022665189.1
Subsystem: Alternate Carbon and Nitrogen source, Amines and Polyamines Metabolism

1. Biotin synthase, EC 2.8.1.6
   Dethiobiotin + 2 Sulfur -> Biotin + H+ + Hydrogen sulfide  (cytosol)
   Genes: WP_022663907.1
Subsystem: Coenzymes and prosthetic groups

1. Catechol 2 3 dioxygenase, EC 1.13.11.2
   O2 + Catechol -> 2-Hydroxymuconate semialdehyde  (cytosol)
2. 2 hydroxymuconic semi aldehyde, EC 3.7.1.9
   H2O + 2-Hydroxymuconate semialdehyde -> Formate + 2 H+ + 2-Oxopent-4-enoate  (cytosol)
Subsystem: Aromatic Compounds Degradation, Toluene Pathway

1. Choline dehydrogenase, EC 1.1.1.1
   Choline + Nicotinamide adenine dinucleotide -> Betaine aldehyde + H+ + Nicotinamide adenine dinucleotide - reduced  (cytosol)
   Genes: WP_022666937.1 or WP_033398566.1
2. D amino acid oxidase, EC 1.4.3.3
   D-Alanine + H2O + O2 -> Hydrogen peroxide + Ammonium + Pyruvate  (cytosol)
   Genes: WP_022666328.1
Subsystem: Other Amino Acid Metabolism

1. Choline dehydrogenase  FAD dependent, EC 1.1.99.1
   Choline + Flavin adenine dinucleotide oxidized -> Betaine aldehyde + Flavin adenine dinucleotide reduced  (cytosol)
   Genes: WP_022664355.1
Subsystem: Other function

1. Cyanophycinase
   2 H2O + Cyanophycin (multi-Larginyl-poli [L--aspartic acid]) polimer (n+2) -> L-Arginine + L-Aspartate + Cyanophycin (multi-Larginyl-poli [L--aspartic acid]) polimer (n)  (cytosol)
   Genes: WP_022664125.1
2. Cyanophycin sinthetase
   L-Arginine + L-Aspartate + 2 ATP + Cyanophycin (multi-Larginyl-poli [L--aspartic acid]) polimer (n) -> 2 ADP + 2 H+ + 2 Phosphate + Cyanophycin (multi-Larginyl-poli [L--aspartic acid]) polimer (n+2)  (cytosol)
   Genes: WP_022664124.1
Subsystem: cyanophycin metabolism

1. DCMP deaminase, EC 3.5.4.12
   DCMP + H+ + H2O <-> DUMP + Ammonium  (cytosol)
   Genes: WP_022667966.1
Subsystem: Pyrimidine metabolism

1. Deoxyguanosine kinase, EC 2.7.1.113, 2.7.1.145, 2.7.1.74
   ATP + Deoxyguanosine -> ADP + DGMP + H+  (cytosol)
Subsystem: Purine metabolism

1. Dihydroneopterin aldolase
   Dihydroneopterin -> Glycolaldehyde + 2 Amino 4 hydroxy 6 hydroxymethyl 7 8 dihydropteridine  (cytosol)
   Genes: WP_022668537.1
2. Dihydropteroate synthase
   4-Aminobenzoate + 2 Amino 4 hydroxy 6 hydroxymethyl 7 8 dihydropteridine -> Dihydropteroate + H2O  (cytosol)
   Genes: WP_022666606.1
Subsystem: Folate biosynthesis

1. Decaprenyl synthase, EC 2.5.1.91
   Farnesyl diphosphate + 7 Isopentenyl diphosphate -> 7 Diphosphate + All trans Decaprenyl diphosphate  (cytosol)
   Genes: WP_022664198.1
2. Undecaprenyl-diphosphate synthase
   Isopentenyl diphosphate + All trans Decaprenyl diphosphate -> Diphosphate + Undecaprenyl diphosphate  (cytosol)
   Genes: WP_022664198.1
Subsystem: Polyprenyl Metabolism

1. FAS200
   3 H+ + Malonyl-CoA + 2 Nicotinamide adenine dinucleotide phosphate - reduced + Octadecanoate (n-C18:0) -> CO2 + Coenzyme A + H2O + 2 Nicotinamide adenine dinucleotide phosphate + Arachidic acid  (cytosol)
Subsystem: Fatty Acid Metabolism

1. Fatty acid biosynthesis (n-C20:0)
   3 H+ + Malonyl-[acyl-carrier protein] + 2 Nicotinamide adenine dinucleotide phosphate - reduced + Octadecanoyl-ACP (n-C18:0ACP) -> Acyl carrier protein + CO2 + H2O + 2 Nicotinamide adenine dinucleotide phosphate + Eicosanoyl-ACP (n-C20:0)  (cytosol)
Subsystem: Fatty acid synthesis

1. Formate dehydrogenase, EC 1.2.1.2
   Formate + Nicotinamide adenine dinucleotide -> CO2 + Nicotinamide adenine dinucleotide - reduced  (cytosol)
   Genes: WP_022665452.1 and WP_022666612.1
Subsystem: Methane metabolism

1. FmnRD dependent monooxygenase  methanesulfonate
   Methanesulfonate + O2 + Flavin mononucleotide reduced -> Formaldehyde + FMN + H+ + H2O + Sulfite  (cytosol)
Subsystem: Phosphate and sulfur

1. FMN reductase  NADPH dependent
   FMN + H+ + Nicotinamide adenine dinucleotide phosphate - reduced -> Nicotinamide adenine dinucleotide phosphate + Flavin mononucleotide reduced  (cytosol)
   Genes: WP_027362435.1
Subsystem: Membrane bioenergetics

1. FRDO, EC 1.18.1.2
   Nicotinamide adenine dinucleotide phosphate + Reduced ferredoxin <-> H+ + Nicotinamide adenine dinucleotide phosphate - reduced + Oxidized ferredoxin  (cytosol)
2. NADPHQR
   H+ + Nicotinamide adenine dinucleotide phosphate - reduced + Menaquinone 6 -> Nicotinamide adenine dinucleotide phosphate + Menaquinol 6  (cytosol)
Subsystem: Respiratory chain

1. GADktpp, EC 1.1.99.3
   Flavin adenine dinucleotide oxidized [cytosol] + D-Gluconate [periplasm] <-> Flavin adenine dinucleotide reduced [cytosol] + 2-Dehydro-D-gluconate [periplasm]
Subsystem: Glycolysis

1. Hydrolysis of galactomannan
   5 H2O + Galactomannan(n=6 repeat units mannose, alpha-1,4 man) -> 2 D-Galactose + 4 D-Mannose  (cytosol)
Subsystem: Mannan Metabolism

1. Glycine cleavage complex, EC 2.1.2.10
   5,6,7,8-Tetrahydrofolate + S Aminomethyldihydrolipoylprotein -> 5,10-Methylenetetrahydrofolate + Ammonium + Dihydrolipolprotein  (cytosol)
   Genes: WP_022667645.1 or (WP_022667645.1 and WP_022668635.1)
Subsystem: One carbon pool by folate

1. Glycolate dehydrogenase (NAD), EC 1.1.1.79
   Glyoxylate + H+ + Nicotinamide adenine dinucleotide - reduced -> Glycolate + Nicotinamide adenine dinucleotide  (cytosol)
   Genes: WP_022666251.1
2. Glycolate dehydrogenase (NADP), EC 1.1.1.79
   Glyoxylate + H+ + Nicotinamide adenine dinucleotide phosphate - reduced -> Glycolate + Nicotinamide adenine dinucleotide phosphate  (cytosol)
   Genes: WP_022666251.1
Subsystem: Glyoxylate Metabolism

1. Glycolate oxidase, EC 1.1.3.15
   Glycolate + O2 -> Glyoxylate + Hydrogen peroxide  (cytosol)
   Genes: WP_022664514.1 or WP_022666567.1
2. Glycine oxidase, EC 1.4.3.19, 1.4.3.3
   Glycine + H2O + O2 -> Glyoxylate + Hydrogen peroxide + Ammonium  (cytosol)
   Genes: WP_022666328.1
Subsystem: Glyoxylate and dicarboxylate metabolism

1. Glyoxalase I; Ni-dependent, EC 4.4.1.5
   (R)-S-Lactoylglutathione <-> Reduced glutathione + Methylglyoxal  (cytosol)
   Genes: WP_022664988.1
Subsystem: Calvin cycle/Pentose phosphate pathway

1. Hydroxylamine reductase, EC 1.7.99.1
   2 H+ + Nicotinamide adenine dinucleotide - reduced + Hydroxylamine -> H2O + Nicotinamide adenine dinucleotide + Ammonium  (cytosol)
   Genes: WP_022667000.1 or WP_022669246.1
2. NTRARz
   Nitrate + Reduced thioredoxin -> H2O + Nitrite + Oxidized thioredoxin  (cytosol)
   Genes: WP_022665198.1
Subsystem: Nitrite metabolism

1. Hydroxymethylglutaryl-CoA lyase, EC 4.1.3.4
   Hydroxymethylglutaryl CoA -> Acetoacetate + Acetyl-CoA  (cytosol)
   Genes: WP_022664057.1
Subsystem: Terpenoid backbone biosynthesis

1. Potassium transport out via proton antiport
   Potassium [cytosol] + H+ [extracellular space] -> H+ [cytosol] + Potassium [extracellular space]
   Genes: WP_022668917.1 or WP_022669389.1 or WP_022669390.1 or WP_022669392.1 or WP_022669393.1
Subsystem: Channel-type facilitator

1. Alpha glucosidase, EC 3.2.1.20
   H2O + Maltose -> 2 D-Glucose  (cytosol)
Subsystem: Starch and sucrose metabolism

1. Mehler reaction, EC 1.6.3.2
   H+ + Nicotinamide adenine dinucleotide phosphate - reduced + 0.5 O2 -> H2O + Nicotinamide adenine dinucleotide phosphate  (cytosol)
   Genes: WP_022665818.1
Subsystem: Photosynthesis

1. Methylmalonate-semialdehyde dehydrogenase (propanol), EC 1.2.1.87
   Coenzyme A + Nicotinamide adenine dinucleotide + Propanal <-> H+ + Nicotinamide adenine dinucleotide - reduced + Propanoyl-CoA  (cytosol)
   Genes: WP_022666201.1 or WP_022667383.1
Subsystem: 1 2 Propanediol Catabolism

1. Methylmalonate-semialdehyde dehydrogenase (malonic semialdehyde), EC 1.2.1.27
   Coenzyme A + Malonate semialdehyde + Nicotinamide adenine dinucleotide -> Acetyl-CoA + CO2 + Nicotinamide adenine dinucleotide - reduced  (cytosol)
   Genes: WP_022666201.1
Subsystem: Inositol Metabolism

1. Nicotinate-mononucleotide adenylyltransferase, EC 6.3.5.1
   ATP + Deamino-NAD+ + L-Glutamine + H2O -> AMP + L-Glutamate + H+ + Nicotinamide adenine dinucleotide + Diphosphate  (cytosol)
   Genes: WP_022666908.1
2. Nicotinamide ribonucleotide phosphohydrolase, EC 3.1.3.5
   H2O + NMN -> Phosphate + N Ribosylnicotinamide C11H15N2O5  (cytosol)
   Genes: WP_022663719.1
Subsystem: NAD Metabolism

1. NAPRTase, EC 2.4.2.11
   H+ + Nicotinate + 5-Phospho-alpha-D-ribose 1-diphosphate -> Nicotinate D-ribonucleotide + Diphosphate  (cytosol)
   Genes: WP_022666295.1
Subsystem: Nicotinate and nicotinamide metabolism

1. Ammomnium proton dissociation
   H+ + Ammonia <-> Ammonium  (cytosol)
   Genes: none (spontaneous)
Subsystem: Other

1. Nucleoside-triphosphatase (ATP), EC 3.6.4.9
   ATP + H2O -> ADP + H+ + Phosphate  (cytosol)
   Genes: WP_022665295.1 or WP_022666607.1 or WP_022669078.1 or WP_022669190.1
2. ATP maintenance requirement, EC 3.6.1.15, 3.6.1.3, 3.6.1.5
   ATP + H2O -> ADP + H+ + Phosphate  (cytosol)
   Genes: none (spontaneous)
Subsystem: Biomass and maintenance functions

1. Nitrite Reductase (hydroxylamine forming)
   5 H+ + Nitrite + 2 Ferredoxin (reduced form 4:2) -> H2O + 2 Ferredoxin (oxidized form 4:2) + Hydroxylamine  (cytosol)
Subsystem: Nitrate Reduction Pathway

1. Pyruvate dehydrogenase (lipoamide), EC 1.2.4.1
   H+ + Pyruvate + Lipoamide -> CO2 + S-Acetyldihydrolipoamide  (cytosol)
2. Pyruvate dehydrogenase (dihydrolipoamide) reversible, EC 2.3.1.12
   Coenzyme A + S-Acetyldihydrolipoamide <-> Acetyl-CoA + Dihydrolipoamide  (cytosol)
Subsystem: Gluconeogenesis

1. Peroxidase (multiple substrates), EC 1.11.1.7
   Hydrogen peroxide + Methanol -> Formaldehyde + 2 H2O  (cytosol)
   Genes: WP_022665418.1
Subsystem: Redox Metabolism

1. D sorbitol transport in via proton symport
   H+ [extracellular space] + D-Sorbitol [extracellular space] -> H+ [cytosol] + D-Sorbitol [cytosol]
   Genes: WP_022666385.1
Subsystem: Secondary transporters

1. SHCHCS
   Isochorismate + Succinic semialdehyde -> 2-Succinyl-6-hydroxy-2,4-cyclohexadiene-1-carboxylate + Pyruvate  (cytosol)
Subsystem: Cofactor Metabolism

1. Sucrose phosphate synthase, EC 2.4.1.14
   D-Fructose 6-phosphate + UDPglucose -> H+ + Sucrose 6-phosphate + UDP  (cytosol)
   Genes: WP_022667565.1
2. Sucrose-phosphate phosphatase, EC 3.1.3.24
   H2O + Sucrose 6-phosphate -> Phosphate + Sucrose  (cytosol)
   Genes: WP_022666406.1
Subsystem: Glycogen and sucrose metabolism

1. Serine-pyruvate aminotransferase, EC 2.6.1.51
   Pyruvate + L-Serine <-> L-Alanine + Hydroxypyruvate  (cytosol)
   Genes: WP_022664896.1
Subsystem: Alanine, aspartate and glutamate metabolism

1. Succinyl-coA reductase (NADPH), EC 1.2.1.76
   H+ + Nicotinamide adenine dinucleotide phosphate - reduced + Succinyl-CoA <-> Coenzyme A + Nicotinamide adenine dinucleotide phosphate + Succinic semialdehyde  (cytosol)
   Genes: WP_022666206.1
Subsystem: Oxidoreduction of electron transfer metabolites

1. Succinate transport via ABC system
   ATP [cytosol] + H2O [cytosol] + Succinate [extracellular space] -> ADP [cytosol] + H+ [cytosol] + Phosphate [cytosol] + Succinate [cytosol]
   Genes: WP_022666136.1
Subsystem: SUCC transport

1. L-threonine transport via ABC system
   ATP [cytosol] + H2O [cytosol] + L-Threonine [extracellular space] -> ADP [cytosol] + H+ [cytosol] + Phosphate [cytosol] + L-Threonine [cytosol]
   Genes: (WP_022663913.1 and WP_022664276.1 and WP_022664277.1 and WP_022666755.1 and WP_022668581.1) or (WP_022663914.1 and WP_022666754.1 and WP_022666756.1 and WP_022666757.1 and WP_022666758.1)
Subsystem: ATP-driven transport

1. Thiaminase, EC 3.5.99.2
   H2O + Thiamin -> 4-Amino-5-hydroxymethyl-2-methylpyrimidine + 4-Methyl-5-(2-hydroxyethyl)-thiazole + H+  (cytosol)
Subsystem: Thiamine metabolism

1. Urease, EC 3.5.1.5
   2 H+ + H2O + Urea -> CO2 + 2 Ammonium  (cytosol)
Subsystem: UREA CYCLE